A KEGG organism pathway
Organism: Erwinia sp. E602 (Prokaryotes > Bacteria > Enterobacteria > Erwinia)
Derived from the reference map by orthology, which does not show that the pathway is active here.

Reaction sequence 1
Step 1: Pyruvate + Thiamin diphosphate => 2-(alpha-Hydroxyethyl)thiamine diphosphate. Pyruvate + Thiamin diphosphate <=> 2-(alpha-Hydroxyethyl)thiamine diphosphate + CO2 (R00014, EC 1.2.4.1). Catalysed by pyruvate dehydrogenase E1 component: aceE (GKQ23_19750).
Step 2: 2-(alpha-Hydroxyethyl)thiamine diphosphate + Enzyme N6-(lipoyl)lysine <=> [Dihydrolipoyllysine-residue acetyltransferase] S-acetyldihydrolipoyllysine + Thiamin diphosphate (R03270, EC 1.2.4.1). Catalysed by pyruvate dehydrogenase E1 component: aceE.
Step 3: [Dihydrolipoyllysine-residue acetyltransferase] S-acetyldihydrolipoyllysine => Acetyl-CoA + Enzyme N6-(dihydrolipoyl)lysine. Acetyl-CoA + Enzyme N6-(dihydrolipoyl)lysine <=> CoA + [Dihydrolipoyllysine-residue acetyltransferase] S-acetyldihydrolipoyllysine (R02569, EC 2.3.1.12). Catalysed by pyruvate dehydrogenase E2 component (dihydrolipoyllysine-residue acetyltransferase): aceF (GKQ23_19745).
  Alternative to steps 1-3: Pyruvate => Acetyl-CoA. Pyruvate + CoA + NAD+ <=> Acetyl-CoA + CO2 + NADH + H+ (R00209, EC 1.2.1.104). Catalysed by pyruvate dehydrogenase E1 component: aceE; dihydrolipoyl dehydrogenase: lpdA (GKQ23_19740); pyruvate dehydrogenase E2 component (dihydrolipoyllysine-residue acetyltransferase): aceF.
Step 4: Enzyme N6-(dihydrolipoyl)lysine <=> Enzyme N6-(lipoyl)lysine. Enzyme N6-(dihydrolipoyl)lysine + NAD+ <=> Enzyme N6-(lipoyl)lysine + NADH + H+ (R07618, EC 1.8.1.4). Catalysed by dihydrolipoyl dehydrogenase: lpdA.

Reaction sequence 2
Step 1: Octanoyl-[acp] => [Lipoyl-carrier protein E2]-N6-octanoyl-L-lysine. Octanoyl-[acp] + Lipoyl-carrier protein E2 <=> [Lipoyl-carrier protein E2]-N6-octanoyl-L-lysine + Acyl-carrier protein (R12427, EC 2.3.1.181). Catalysed by lipoyl(octanoyl) transferase: lipB (GKQ23_17630).
Step 2: [Lipoyl-carrier protein E2]-N6-octanoyl-L-lysine => Enzyme N6-(dihydrolipoyl)lysine. [Lipoyl-carrier protein E2]-N6-octanoyl-L-lysine + [Fe-S] cluster scaffold protein carrying a [4Fe-4S]2+ cluster + 2 S-Adenosyl-L-methionine + 2 Reduced [2Fe-2S] ferredoxin + 8 H+ <=> Enzyme N6-(dihydrolipoyl)lysine + [Fe-S] cluster scaffold protein + 2 Hydrogen sulfide + 4 Fe2+ + 2 L-Methionine + 2 5'-Deoxyadenosine + 2 Oxidized [2Fe-2S] ferredoxin (R12423, EC 2.8.1.8). Catalysed by lipoyl synthase: lipA (GKQ23_17635).
Step 3: From the substrate of step 1: Octanoyl-[acp] => [Glycine cleavage system H]-N6-octanoyl-L-lysine. Octanoyl-[acp] + Glycine cleavage system H <=> [Glycine cleavage system H]-N6-octanoyl-L-lysine + Acyl-carrier protein (R12428, EC 2.3.1.181). Catalysed by lipoyl(octanoyl) transferase: lipB.
Step 4: [Glycine cleavage system H]-N6-octanoyl-L-lysine => Dihydrolipoylprotein. [Glycine cleavage system H]-N6-octanoyl-L-lysine + [Fe-S] cluster scaffold protein carrying a [4Fe-4S]2+ cluster + 2 S-Adenosyl-L-methionine + 2 Reduced [2Fe-2S] ferredoxin + 8 H+ <=> Dihydrolipoylprotein + [Fe-S] cluster scaffold protein + 2 Hydrogen sulfide + 4 Fe2+ + 2 L-Methionine + 2 5'-Deoxyadenosine + 2 Oxidized [2Fe-2S] ferredoxin (R12424, EC 2.8.1.8). Catalysed by lipoyl synthase: lipA.

Reaction sequence 3
Step 1: Glycine + Lipoylprotein <=> [Protein]-S8-aminomethyldihydrolipoyllysine + CO2 (R03425, EC 1.4.4.2). Catalysed by glycine cleavage system P protein (glycine dehydrogenase): gcvP (GKQ23_05340).
Step 2: [Protein]-S8-aminomethyldihydrolipoyllysine + Tetrahydrofolate <=> Dihydrolipoylprotein + 5,10-Methylenetetrahydrofolate + Ammonia (R04125, EC 2.1.2.10). Catalysed by glycine cleavage system T protein (aminomethyltransferase): gcvT (GKQ23_05330).
Step 3: Dihydrolipoylprotein <=> Lipoylprotein. Dihydrolipoylprotein + NAD+ <=> Lipoylprotein + NADH + H+ (R03815, EC 1.8.1.4). Catalysed by dihydrolipoyl dehydrogenase: lpdA.
Step 4: From the substrate of step 2: Glycine + Tetrahydrofolate => Ammonia + 5,10-Methylenetetrahydrofolate. Glycine + Tetrahydrofolate + NAD+ <=> 5,10-Methylenetetrahydrofolate + Ammonia + CO2 + NADH + H+ (R01221, EC 1.4.1.27). Catalysed by glycine cleavage system P protein (glycine dehydrogenase): gcvP; dihydrolipoyl dehydrogenase: lpdA; glycine cleavage system T protein (aminomethyltransferase): gcvT; glycine cleavage system H protein: gcvH (GKQ23_05335).

Further reactions
  2-Oxoglutarate + Thiamin diphosphate => 3-Carboxy-1-hydroxypropyl-ThPP. 2-Oxoglutarate + Thiamin diphosphate <=> 3-Carboxy-1-hydroxypropyl-ThPP + CO2 (R00621, EC 1.2.4.2). Catalysed by 2-oxoglutarate dehydrogenase E1 component: sucA (GKQ23_17335).
  3-Carboxy-1-hydroxypropyl-ThPP + Enzyme N6-(lipoyl)lysine <=> [Dihydrolipoyllysine-residue succinyltransferase] S-succinyldihydrolipoyllysine + Thiamin diphosphate (R03316, EC 1.2.4.2). Catalysed by 2-oxoglutarate dehydrogenase E1 component: sucA.
  [Dihydrolipoyllysine-residue succinyltransferase] S-glutaryldihydrolipoyllysine => Enzyme N6-(dihydrolipoyl)lysine + Glutaryl-CoA. Glutaryl-CoA + Enzyme N6-(dihydrolipoyl)lysine <=> CoA + [Dihydrolipoyllysine-residue succinyltransferase] S-glutaryldihydrolipoyllysine (R02571, EC 2.3.1.61). Catalysed by 2-oxoglutarate dehydrogenase E2 component (dihydrolipoamide succinyltransferase): odhB (GKQ23_17330).
  [Dihydrolipoyllysine-residue succinyltransferase] S-succinyldihydrolipoyllysine => Succinyl-CoA + Enzyme N6-(dihydrolipoyl)lysine. Succinyl-CoA + Enzyme N6-(dihydrolipoyl)lysine <=> CoA + [Dihydrolipoyllysine-residue succinyltransferase] S-succinyldihydrolipoyllysine (R02570, EC 2.3.1.61). Catalysed by 2-oxoglutarate dehydrogenase E2 component (dihydrolipoamide succinyltransferase): odhB.
  (R)-Lipoate => Lipoyl-AMP. ATP + (R)-Lipoate <=> Diphosphate + Lipoyl-AMP (R07770, EC 6.3.1.20). Catalysed by lipoate---protein ligase: GKQ23_11995.
  Octanoic acid => [Lipoyl-carrier protein E2]-N6-octanoyl-L-lysine. ATP + Octanoic acid + Lipoyl-carrier protein E2 <=> [Lipoyl-carrier protein E2]-N6-octanoyl-L-lysine + AMP + Diphosphate (R12429, EC 6.3.1.20). Catalysed by lipoate---protein ligase: GKQ23_11995.
  (R)-Lipoate => Lipoylprotein. ATP + (R)-Lipoate + Glycine cleavage system H <=> Lipoylprotein + AMP + Diphosphate (R12433, EC 6.3.1.20). Catalysed by lipoate---protein ligase: GKQ23_11995.
  Dihydrolipoate => Dihydrolipoyl-AMP. ATP + Dihydrolipoate <=> Dihydrolipoyl-AMP + Diphosphate (R12434). Catalysed by lipoate---protein ligase: GKQ23_11995.
  (R)-Lipoate => Enzyme N6-(lipoyl)lysine. ATP + (R)-Lipoate + Lipoyl-carrier protein E2 <=> Enzyme N6-(lipoyl)lysine + AMP + Diphosphate (R12449, EC 6.3.1.20). Catalysed by lipoate---protein ligase: GKQ23_11995.

Name of this pathway: Lipoic acid metabolism - Erwinia sp. E602
KEGG pathway erwe00785
Class: Metabolism > Metabolism of cofactors and vitamins

Modules complete in this genome
  Glycine cleavage system (M00621)
  Pyruvate oxidation, pyruvate => acetyl-CoA (M00307)
  Lipoic acid biosynthesis, plants and bacteria, octanoyl-ACP => dihydrolipoyl-E2/H (M00881)
